DNA damage response > DNA repair mechanisms > nucleotide excision repair (NER) > multifunctional TFIIh complex > TFB1 subunit
Cyanidioschyzon merolae, MapMan bin assignment (Mercator4 X4, Ensembl Plants 39)

Identifier: 14.5.3.3.4
Parent bin: DNA damage response > DNA repair mechanisms > nucleotide excision repair (NER) > multifunctional TFIIh complex

Genes assigned to this bin (1):
- CYME_CME176C (hypothetical protein)
